(3R)-linalool biosynthesis

Organism: Salvia miltiorrhiza Bunge
Source: RedsageCyc enzyme list, placed on PMN pathways by enzyme name (computationally predicted pathway/genome database)

Identifier: PWY-7709
Synonyms: (R)-linalool biosynthesis
Pathway class: Linalool Biosynthesis
Evidence in the reference record: computational

Summary (from the reference record of this pathway):
General Background Linalool (3,7-dimethyl-1,6-octadien-3-ol) is an acyclic monoterpene alcohol with a pleasant fragrance associated with a diverse array of plants [PMID 7522061]. It is found in lavender, bergamot, jasmine, basil, rosemary, sage, star-anise, cinnamon, clove, nutmeg, coriander, cardamom, ginger, black pepper and mandarin, and is one of the three terpene compounds principally responsible for Muscat aroma. Linalool is a primary compound in floral scent research. Both (3R)-linalool and (3S)-linalool enantiomeric forms occur in nature. Linalool is involved as an attractant in plant interactions with pollinators, herbivores and parasitoids. It has also been shown to be induced by artificial wounding and by jasmonic acid [PMID 17440821]. The de novo synthesis of linalool has been demonstrated in floral tissues [PMID 17440821], barks and roots. Junipers, dicots and monocots emit linalool along with other monoterpenoids. Even though fungi typically do not produce monoterpenes, the de novo synthesis of linalool was demonstrate in some fungi, including the wine yeast strain, Saccharomyces cerevisiae M522, in the absence of grape derived precursors [PMID 15668008]. Recently, it has been demonstrated that linalool is a potent precursor for an advanced biofuel. It can be chemically converted to 1-methyl-cyclopent-2-enol and isobutylene. Dehydration of the alcohol gives rise to methylcyclopentadiene dimers which can be converted into a high density fuel [PMID 21488169]. About This Pathway The C10 monoterpene geranyl diphosphate (GPP) is synthesized from the C5 compounds isopentenyl diphosphate and dimethylallyl diphosphate by the action of EC 2.5.1.1, dimethylallyltranstransferase [PMID 11848932]. (3R)-linalool is produced in a single step from geranyl diphosphate by EC 4.2.3.26, R-linalool synthase. The enzyme was discovered in Mentha x piperita citrata (bergamot mint), which produces an essential oil in which (3R)-linalool and its acetate ester are the only components [PMID 12176064]. Other well-documented plants producing (3R)-linalool include Lavandula angustifolia (lavender) [PMID 17662687], the traditional Chinese medical herb Artemisia annua [PMID 10562427], and Solanum lycopersicum (tomato) [PMID 17440821].

Reaction steps:
1. prenyl diphosphate + 3-methylbut-3-en-1-yl diphosphate => geranyl diphosphate + diphosphate (EC 2.5.1.1; GPPSYN-RXN)
   enzyme: geranyl diphosphate synthase, encoded by SMIL_00019981, SMIL_00029117, SMIL_00010132, SMIL_00026169, SMIL_00019886
2. geranyl diphosphate + H2O => (3R)-linalool + diphosphate (EC 4.2.3.26; 4.2.3.26-RXN)
   enzyme: linalool synthase, encoded by SMIL_00025575

Genes (6): SMIL_00019981, SMIL_00029117, SMIL_00010132, SMIL_00026169, SMIL_00019886, SMIL_00025575
